Vitamin B6 metabolism - Neobacillus novalis
KEGG pathway nnv00750
Organism: Neobacillus novalis (Prokaryotes > Bacteria > Bacilli > Neobacillus)
The steps and any description are KEGG's general ones. This genome's genes are matched to them by orthology.
Class: Metabolism > Metabolism of cofactors and vitamins

## Reactions
  D-Ribose 5-phosphate + D-Glyceraldehyde 3-phosphate + L-Glutamine => Pyridoxal phosphate. D-Ribose 5-phosphate + D-Glyceraldehyde 3-phosphate + L-Glutamine <=> Pyridoxal phosphate + L-Glutamate + 3 H2O + Orthophosphate (R10089, EC 4.3.3.6). Catalysed by pyridoxal 5'-phosphate synthase pdxS subunit: pdxS (QNH39_00085); pyridoxal 5'-phosphate synthase pdxT subunit: pdxT (QNH39_00090).
  O-Phospho-4-hydroxy-L-threonine => 4-Hydroxy-L-threonine. O-Phospho-4-hydroxy-L-threonine + H2O <=> 4-Hydroxy-L-threonine + Orthophosphate (R05086, EC 4.2.3.1). Catalysed by threonine synthase: thrC (QNH39_21345), QNH39_25935.
  Pyridoxal => Pyridoxal phosphate. ATP + Pyridoxal <=> ADP + Pyridoxal phosphate (R00174, EC 2.7.1.35). Catalysed by pyridoxine kinase: pdxK (QNH39_27350).
  Pyridoxine => Pyridoxine phosphate. ATP + Pyridoxine <=> ADP + Pyridoxine phosphate (R01909, EC 2.7.1.35). Catalysed by pyridoxine kinase: pdxK.
  Pyridoxamine => Pyridoxamine phosphate. ATP + Pyridoxamine <=> ADP + Pyridoxamine phosphate (R02493, EC 2.7.1.35). Catalysed by pyridoxine kinase: pdxK.

## Modules complete in this genome
  Pyridoxal phosphate biosynthesis, R5P + glyceraldehyde-3P + glutamine => pyridoxal-P (M00916)
